One subsystem of EMBL GEMs Arabia massiliensis Marseille P3078, a genome-scale metabolic model of Arabia massiliensis Marseille P3078: 3 reactions and 3 genes.
The model file names no subsystems; reactions are grouped by the subsystem or pathway that their identifiers have in BiGG, VMH, KEGG or MetaCyc, so a group may be only a fragment of its pathway.

1. Adenylate kinase (Inorganic triphosphate), EC 2.7.4.3
   AMP + Inorganic triphosphate <-> ADP + Diphosphate  (cytosol)
   Genes: WP_080803073.1

2. CMP deaminase, EC 3.5.4.12
   CMP + H+ + H2O -> Ammonium + UMP  (cytosol)
   Genes: WP_080798796.1

3. CTP synthase  NH3, EC 6.3.4.2
   ATP + Ammonium + UTP -> ADP + CTP + 2 H+ + Phosphate  (cytosol)
   Genes: WP_080801016.1

Subsystem: Nucleotide Metabolism